Organism: Homo sapiens
Evidence: text mining, prediction, high-throughput screens or automatic expansion of pathway diagrams; not curated as such by hand

Text-mined or predicted regulation:
Transcription factors without a cited paper, each regulates transcription of [this gene product]: CEBPA [ARACNe-GTEx, PAZAR, DoRothEA confidence D]; CTCF, EGR1, HNF4A, SOX2, TFAP2C [PAZAR, DoRothEA confidence D]; FOXA1 [ENCODE-proximal, PAZAR, DoRothEA confidence D]; NR5A2 [ReMap, DoRothEA confidence D]

Target: SELENBP1
Identifier: Q13228
Protein name: Methanethiol oxidase